Methylglyoxal degradation in Acinetobacter lanii

Class: Secondary metabolite metabolism. Proteins placed by automatic annotation (unreviewed entries).

Sub-pathway: (R)-lactate from methylglyoxal
Step 1 of 2: lactoylglutathione lyase (EC 4.4.1.5). Genes: gloA (G8D99_05070, A0A6G8S2T6)
  (R)-S-lactoylglutathione = methylglyoxal + glutathione [RHEA:19069]
Step 2 of 2: hydroxyacylglutathione hydrolase (EC 3.1.2.6). Genes: gloB (G8D99_05540, A0A6G8S313)
  an S-(2-hydroxyacyl)glutathione + H2O = a 2-hydroxy carboxylate + glutathione + H(+) [RHEA:21864]
